Glycerophospholipid metabolism in Klebsiella oxytoca ERR2221399 (part 1 of 2)
Subsystem of AGORA2 Klebsiella oxytoca ERR2221399, a genome-scale metabolic model of Klebsiella oxytoca ERR2221399, version 2.01. It holds 191 reactions and 33 genes.
Reactions are grouped by the subsystem they have in other AGORA2 strains.

1. 1,3-propanediol dehydrogenase, reversible, EC 1.1.1.202
   3-Hydroxypropanal + H+ + NADH <-> Propane-1,3-diol + NAD+  (cytoplasm)
   Genes: ERR2221399.contigs.RAST.CDS.1940
   MetaNetX MNXR7174

2. 14-methyl-hexa-decanoyl-ACP[acyl-carrier-protein] transferase, EC 2.3.1.180
   14-methyl-hexa-decanoyl-ACP + CoA <-> acyl carrier protein + fa12coa,Anteiso-C17:0 CoA Anteisoheptadecanoyl-CoA  (cytoplasm)
   Genes: ERR2221399.contigs.RAST.CDS.4826 or ERR2221399.contigs.RAST.CDS.1776 or ERR2221399.contigs.RAST.CDS.3478 or ERR2221399.contigs.RAST.CDS.1783
   MetaNetX MNXR53361

3. 2-methylbutanoyl-CoA[acyl-carrier-protein] transferase, EC 2.3.1.180
   2-methylbutanoyl-CoA(4-) + acyl carrier protein <-> 2-methylbutanoyl-ACP,2-methylbutyryl-ACP + CoA  (cytoplasm)
   Genes: ERR2221399.contigs.RAST.CDS.1783 or ERR2221399.contigs.RAST.CDS.4826 or ERR2221399.contigs.RAST.CDS.3478 or ERR2221399.contigs.RAST.CDS.1776
   MetaNetX MNXR53357

4. 12-methyl-tetra-decanoyl-ACP[acyl-carrier-protein] transferase, EC 2.3.1.180
   12-methyl-tetra-decanoyl-ACP + CoA <-> acyl carrier protein + fa4coa,Anteiso-C15:0 CoA Anteisopentadecanoyl-CoA  (cytoplasm)
   Genes: ERR2221399.contigs.RAST.CDS.1783 or ERR2221399.contigs.RAST.CDS.1776 or ERR2221399.contigs.RAST.CDS.4826 or ERR2221399.contigs.RAST.CDS.3478
   MetaNetX MNXR53360

5. 2-methylpropionyl-CoA[acyl-carrier-protein] transferase, EC 2.3.1.180
   acyl carrier protein + isobutyryl-CoA(4-) <-> 2-methylpropionyl-ACP,isobutyryl-ACP + CoA  (cytoplasm)
   Genes: ERR2221399.contigs.RAST.CDS.1783 or ERR2221399.contigs.RAST.CDS.4826 or ERR2221399.contigs.RAST.CDS.3478 or ERR2221399.contigs.RAST.CDS.1776
   MetaNetX MNXR53359

6. 14-methyl-pentadecanoyl-ACP[acyl-carrier-protein] transferase, EC 2.3.1.180
   14-methyl-pentadecanoyl-ACP + CoA <-> acyl carrier protein + fa6coa,Iso-C16:0 CoA Isohexadecanoyl-CoA  (cytoplasm)
   Genes: ERR2221399.contigs.RAST.CDS.1783 or ERR2221399.contigs.RAST.CDS.1776 or ERR2221399.contigs.RAST.CDS.4826 or ERR2221399.contigs.RAST.CDS.3478
   MetaNetX MNXR53365

7. 15-methyl-hexa-decanoyl-ACP[acyl-carrier-protein] transferase, EC 2.3.1.180
   15-methyl-hexa-decanoyl-ACP + CoA <-> acyl carrier protein + fa11coa, Iso-C17:0 CoA Isoheptadecanoyl-CoA  (cytoplasm)
   Genes: ERR2221399.contigs.RAST.CDS.1783 or ERR2221399.contigs.RAST.CDS.4826 or ERR2221399.contigs.RAST.CDS.1776 or ERR2221399.contigs.RAST.CDS.3478
   MetaNetX MNXR53363

8. 13-methyl-tetra-decanoyl-ACP[acyl-carrier-protein] transferase, EC 2.3.1.180
   13-methyl-tetra-decanoyl-ACP + CoA <-> acyl carrier protein + fa3coa,Iso-C15:0 CoA Isopentadecanoyl-CoA  (cytoplasm)
   Genes: ERR2221399.contigs.RAST.CDS.4826 or ERR2221399.contigs.RAST.CDS.3478 or ERR2221399.contigs.RAST.CDS.1776 or ERR2221399.contigs.RAST.CDS.1783
   MetaNetX MNXR53362

9. 12-methyl-tridecanoyl-ACP[acyl-carrier-protein] transferase, EC 2.3.1.180
   12-methyl-tridecanoyl-ACP + CoA <-> acyl carrier protein + fa1coa,Iso-C14:0 CoA Isotetradecanoyl-CoA  (cytoplasm)
   Genes: ERR2221399.contigs.RAST.CDS.1783 or ERR2221399.contigs.RAST.CDS.3478 or ERR2221399.contigs.RAST.CDS.4826 or ERR2221399.contigs.RAST.CDS.1776
   MetaNetX MNXR53364

10. 3-methylbutanoyl-CoA[acyl-carrier-protein] transferase, EC 2.3.1.180
   acyl carrier protein + Isovaleryl-CoA <-> 3-methylbutanoyl-ACP,isovaleryl-ACP + CoA  (cytoplasm)
   Genes: ERR2221399.contigs.RAST.CDS.4826 or ERR2221399.contigs.RAST.CDS.1776 or ERR2221399.contigs.RAST.CDS.3478 or ERR2221399.contigs.RAST.CDS.1783
   MetaNetX MNXR53358

11. hexadecanoyl-ACP[acyl-carrier-protein] transferase, EC 2.3.1.180
   CoA + Palmitoyl-ACP (n-C16:0ACP) <-> acyl carrier protein + Palmitoyl-CoA (n-C16:0CoA)  (cytoplasm)
   Genes: ERR2221399.contigs.RAST.CDS.1783 or ERR2221399.contigs.RAST.CDS.4826 or ERR2221399.contigs.RAST.CDS.3478 or ERR2221399.contigs.RAST.CDS.1776
   MetaNetX MNXR78083

12. stearyl-ACP[acyl-carrier-protein] transferase, EC 2.3.1.180
   CoA + Octadecanoyl-ACP (n-C18:0ACP) <-> acyl carrier protein + Stearoyl-CoA (n-C18:0CoA)  (cytoplasm)
   Genes: ERR2221399.contigs.RAST.CDS.3478 or ERR2221399.contigs.RAST.CDS.4826 or ERR2221399.contigs.RAST.CDS.1776 or ERR2221399.contigs.RAST.CDS.1783
   MetaNetX MNXR53368

13. tetradecanoyl-ACP[acyl-carrier-protein] transferase, EC 2.3.1.180
   CoA + Myristoyl-ACP (n-C14:0ACP) <-> acyl carrier protein + Tetradecanoyl-CoA (n-C14:0CoA)  (cytoplasm)
   Genes: ERR2221399.contigs.RAST.CDS.1783 or ERR2221399.contigs.RAST.CDS.4826 or ERR2221399.contigs.RAST.CDS.3478 or ERR2221399.contigs.RAST.CDS.1776
   MetaNetX MNXR53366

14. myristoyl-1-acylglycerol-3-phosphate O-acyltransferase, EC 2.3.1.51
   1-tetradecanoyl-sn-glycerol 3-phosphate + Tetradecanoyl-CoA (n-C14:0CoA) -> CoA + 1,2-ditetradecanoyl-sn-glycerol 3-phosphate  (cytoplasm)
   Genes: ERR2221399.contigs.RAST.CDS.1894
   MetaNetX MNXR94333

15. CDP-diacylglycerol synthetase (n-C14:0), EC 2.7.7.41
   CTP + H+ + 1,2-ditetradecanoyl-sn-glycerol 3-phosphate -> CDP-1,2-ditetradecanoylglycerol + Diphosphate  (cytoplasm)
   Genes: ERR2221399.contigs.RAST.CDS.1246
   MetaNetX MNXR82152

16. CDP-Diacylglycerol pyrophostatase (n-C14:0), EC 3.6.1.26
   CDP-1,2-ditetradecanoylglycerol + H2O -> CMP + 2 H+ + 1,2-ditetradecanoyl-sn-glycerol 3-phosphate  (cytoplasm)
   Genes: ERR2221399.contigs.RAST.CDS.5774
   MetaNetX MNXR81884

17. Phosphatidylglycerol synthase (n-C14:0), EC 2.7.8.5
   CDP-1,2-ditetradecanoylglycerol + Glycerol 3-phosphate -> CMP + H+ + Phosphatidylglycerophosphate (ditetradecanoyl, n-C14:0)  (cytoplasm)
   Genes: ERR2221399.contigs.RAST.CDS.3679
   MetaNetX MNXR69693

18. phosphatidylglycerol phosphate phosphatase (n-C14:0), EC 3.1.3.27
   H2O + Phosphatidylglycerophosphate (ditetradecanoyl, n-C14:0) -> Phosphatidylglycerol (ditetradecanoyl, n-C14:0) + phosphate  (cytoplasm)
   Genes: ERR2221399.contigs.RAST.CDS.1803 or ERR2221399.contigs.RAST.CDS.2503
   MetaNetX MNXR94243

19. myristoyl-cardiolipin synthase, EC 2.7.8.-
   2 Phosphatidylglycerol (ditetradecanoyl, n-C14:0) <-> cardiolipin (tetratetradecanoyl, n-C14:0) + Glycerol  (cytoplasm)
   Genes: ERR2221399.contigs.RAST.CDS.5074 or ERR2221399.contigs.RAST.CDS.4338
   MetaNetX MNXR94338

20. palmitoyl-cardiolipin synthase, EC 2.7.8.-
   2 Phosphatidylglycerol (dihexadecanoyl, n-C16:0) <-> cardiolipin (tetrahexadecanoyl, n-C16:0) + Glycerol  (cytoplasm)
   Genes: ERR2221399.contigs.RAST.CDS.5074 or ERR2221399.contigs.RAST.CDS.4338
   MetaNetX MNXR80553

21. stearoyl-cardiolipin synthase, EC 2.7.8.-
   2 Phosphatidylglycerol (dioctadecanoyl, n-C18:0) <-> cardiolipin (tetraoctadecanoyl, n-C18:0) + Glycerol  (cytoplasm)
   Genes: ERR2221399.contigs.RAST.CDS.4338 or ERR2221399.contigs.RAST.CDS.5074
   MetaNetX MNXR80555

22. anteisopentadecanoyl-cardiolipin synthase, EC 2.7.8.-
   2 Phosphatidylglycerol (12-methyl-tetradecanoyl, anteiso-C15) <-> cardiolipin (12-methyl-tetradecanoyl, anteiso-C15) + Glycerol  (cytoplasm)
   Genes: ERR2221399.contigs.RAST.CDS.5074 or ERR2221399.contigs.RAST.CDS.4338
   MetaNetX MNXR80560

23. anteisoheptadecanoyl-cardiolipin synthase, EC 2.7.8.-
   2 Phosphatidylglycerol (14-methyl-hexadecanoyl, anteiso-C17) <-> cardiolipin (14-methyl-hexadecanoyl, anteiso-C17) + Glycerol  (cytoplasm)
   Genes: ERR2221399.contigs.RAST.CDS.5074 or ERR2221399.contigs.RAST.CDS.4338
   MetaNetX MNXR80557

24. isotetradecanoyl-cardiolipin synthase, EC 2.7.8.-
   2 Phosphatidylglycerol (12-methyltridecanoyl, iso-C14) <-> cardiolipin (12-methyl-tridecanoyl, iso-C14) + Glycerol  (cytoplasm)
   Genes: ERR2221399.contigs.RAST.CDS.4338 or ERR2221399.contigs.RAST.CDS.5074
   MetaNetX MNXR80558

25. isopentadecanoyl-cardiolipin synthase, EC 2.7.8.-
   2 Phosphatidylglycerol (13-methyltetradecanoyl, iso-C15) <-> cardiolipin (13-methyl-tetradecanoyl, iso-C15) + Glycerol  (cytoplasm)
   Genes: ERR2221399.contigs.RAST.CDS.5074 or ERR2221399.contigs.RAST.CDS.4338
   MetaNetX MNXR80559

26. isohexadecanoyl-cardiolipin synthase, EC 2.7.8.-
   2 Phosphatidylglycerol (14-methylpentadecanoyl, iso-C16) <-> cardiolipin (14-methyl-pentadecanoyl, iso-C16) + Glycerol  (cytoplasm)
   Genes: ERR2221399.contigs.RAST.CDS.4338 or ERR2221399.contigs.RAST.CDS.5074
   MetaNetX MNXR80561

27. isoheptadecanoyl-cardiolipin synthase, EC 2.7.8.-
   2 Phosphatidylglycerol (15-methyl-hexadecanoyl, iso-C17) <-> cardiolipin (15-methyl-hexadecanoyl, iso-C17) + Glycerol  (cytoplasm)
   Genes: ERR2221399.contigs.RAST.CDS.4338 or ERR2221399.contigs.RAST.CDS.5074
   MetaNetX MNXR80556

28. Glycerol dehydrogenase, EC 1.1.1.6
   Glycerol + NAD+ -> glycerone + H+ + NADH  (cytoplasm)
   Genes: ERR2221399.contigs.RAST.CDS.2743 or ERR2221399.contigs.RAST.CDS.4125 or ERR2221399.contigs.RAST.CDS.1942
   MetaNetX MNXR69172

29. dihydroxyacetone kinase, EC 2.7.1.29
   ATP + glycerone -> ADP + Dihydroxyacetone phosphate + H+  (cytoplasm)
   Genes: ERR2221399.contigs.RAST.CDS.1948
   MetaNetX MNXR1537

30. Alkaline Phosphatase, EC 3.1.3.1
   Dihydroxyacetone phosphate + H2O -> glycerone + phosphate  (cytoplasm)
   Genes: ERR2221399.contigs.RAST.CDS.1851
   MetaNetX MNXR662

31. Glycerol-3-Phosphate Dehydrogenase (NAD), EC 1.1.1.94
   Glycerol 3-phosphate + NAD+ <-> Dihydroxyacetone phosphate + H+ + NADH  (cytoplasm)
   Genes: ERR2221399.contigs.RAST.CDS.5721
   MetaNetX MNXR2438

32. Glycerol Kinase, EC 2.7.1.30
   ATP + Glycerol -> ADP + Glycerol 3-phosphate + H+  (cytoplasm)
   Genes: ERR2221399.contigs.RAST.CDS.5778
   Rhea 21647; KEGG R00847; MetaNetX MNXR100348

33. glycerol-3-phosphate acyltransferase (C12:0), EC 2.3.1.15
   Dodecanoyl-ACP (n-C12:0ACP) + Glycerol 3-phosphate -> 1-acyl-sn-glycerol 3-phosphate(2-) + acyl carrier protein  (cytoplasm)
   Genes: ERR2221399.contigs.RAST.CDS.442 or (ERR2221399.contigs.RAST.CDS.3480 and ERR2221399.contigs.RAST.CDS.1922)
   MetaNetX MNXR55513

34. 1-tetradecanoyl-sn-glycerol 3-phosphate O-acyltransferase (n-C12:0), EC 2.3.1.51
   1-acyl-sn-glycerol 3-phosphate(2-) + Dodecanoyl-ACP (n-C12:0ACP) -> acyl carrier protein + 1,2-didodecanoyl-sn-glycerol 3-phosphate  (cytoplasm)
   Genes: ERR2221399.contigs.RAST.CDS.1894
   MetaNetX MNXR68311

35. CDP-diacylglycerol synthetase (n-C12:0), EC 2.7.7.41
   CTP + H+ + 1,2-didodecanoyl-sn-glycerol 3-phosphate -> CDP-1,2-didodecanoylglycerol + Diphosphate  (cytoplasm)
   Genes: ERR2221399.contigs.RAST.CDS.1246
   MetaNetX MNXR68647

36. CDP-Diacylglycerol pyrophostatase (n-C12:0), EC 3.6.1.26
   CDP-1,2-didodecanoylglycerol + H2O -> CMP + 2 H+ + 1,2-didodecanoyl-sn-glycerol 3-phosphate  (cytoplasm)
   Genes: ERR2221399.contigs.RAST.CDS.5774
   MetaNetX MNXR68488

37. Phosphatidylglycerol synthase (n-C12:0), EC 2.7.8.5
   CDP-1,2-didodecanoylglycerol + Glycerol 3-phosphate -> CMP + H+ + Phosphatidylglycerophosphate (didodecanoyl, n-C12:0)  (cytoplasm)
   Genes: ERR2221399.contigs.RAST.CDS.3679
   MetaNetX MNXR69692

38. phosphatidylglycerol phosphate phosphatase (n-C14:0), EC 3.1.3.27
   H2O + Phosphatidylglycerophosphate (didodecanoyl, n-C12:0) -> Phosphatidylglycerol (didodecanoyl, n-C12:0) + phosphate  (cytoplasm)
   Genes: ERR2221399.contigs.RAST.CDS.1803 or ERR2221399.contigs.RAST.CDS.2503
   MetaNetX MNXR69680

39. Phosphatidylserine syntase (n-C12:0), EC 2.7.8.8
   CDP-1,2-didodecanoylglycerol + L-serine -> CMP + H+ + phosphatidylserine (didodecanoyl, n-C12:0)  (cytoplasm)
   Genes: ERR2221399.contigs.RAST.CDS.2446
   MetaNetX MNXR69812

40. Phosphatidylserine decarboxylase (n-C12:0), EC 4.1.1.65
   H+ + phosphatidylserine (didodecanoyl, n-C12:0) -> CO2 + phosphatidylethanolamine (didodecanoyl, n-C12:0)  (cytoplasm)
   Genes: ERR2221399.contigs.RAST.CDS.5558
   MetaNetX MNXR84034

41. Lysophospholipase L1 (2-acylglycerophosphotidate, n-C12:0), EC 3.1.1.5
   1-acyl-sn-glycerol 3-phosphate(2-) + H2O -> laurate + Glycerol 3-phosphate + H+  (cytoplasm)
   Genes: ERR2221399.contigs.RAST.CDS.651
   MetaNetX MNXR3269

42. glycerol-3-phosphate acyltransferase (C14:0), EC 2.3.1.15
   Glycerol 3-phosphate + Myristoyl-ACP (n-C14:0ACP) -> 1-tetradecanoyl-sn-glycerol 3-phosphate + acyl carrier protein  (cytoplasm)
   Genes: ERR2221399.contigs.RAST.CDS.442 or (ERR2221399.contigs.RAST.CDS.3480 and ERR2221399.contigs.RAST.CDS.1922)
   MetaNetX MNXR69065

43. 1-tetradecanoyl-sn-glycerol 3-phosphate O-acyltransferase (n-C14:0), EC 2.3.1.51
   1-tetradecanoyl-sn-glycerol 3-phosphate + Myristoyl-ACP (n-C14:0ACP) -> acyl carrier protein + 1,2-ditetradecanoyl-sn-glycerol 3-phosphate  (cytoplasm)
   Genes: ERR2221399.contigs.RAST.CDS.1894
   MetaNetX MNXR81582

44. Lysophospholipase L1 (2-acylglycerophosphotidate, n-C14:0), EC 3.1.1.5
   1-tetradecanoyl-sn-glycerol 3-phosphate + H2O -> Glycerol 3-phosphate + H+ + tetradecanoate (n-C14:0)  (cytoplasm)
   Genes: ERR2221399.contigs.RAST.CDS.651
   MetaNetX MNXR3270

45. glycerol-3-phosphate acyltransferase (C14:1), EC 2.3.1.15
   Glycerol 3-phosphate + cis-tetradec-7-enoyl-[acyl-carrier protein] (n-C14:1) -> 1-tetradec-7-enoyl-sn-glycerol 3-phosphate + acyl carrier protein  (cytoplasm)
   Genes: ERR2221399.contigs.RAST.CDS.442 or (ERR2221399.contigs.RAST.CDS.3480 and ERR2221399.contigs.RAST.CDS.1922)
   MetaNetX MNXR69066

46. 1-tetradec-7-enoyl-sn-glycerol 3-phosphate O-acyltransferase (n-C14:1), EC 2.3.1.51
   1-tetradec-7-enoyl-sn-glycerol 3-phosphate + cis-tetradec-7-enoyl-[acyl-carrier protein] (n-C14:1) -> acyl carrier protein + 1,2-ditetradec-7-enoyl-sn-glycerol 3-phosphate  (cytoplasm)
   Genes: ERR2221399.contigs.RAST.CDS.1894
   MetaNetX MNXR68313

47. CDP-diacylglycerol synthetase (n-C14:1), EC 2.7.7.41
   CTP + H+ + 1,2-ditetradec-7-enoyl-sn-glycerol 3-phosphate -> CDP-1,2-ditetradec-7-enoylglycerol + Diphosphate  (cytoplasm)
   Genes: ERR2221399.contigs.RAST.CDS.1246
   MetaNetX MNXR68649

48. CDP-Diacylglycerol pyrophostatase (n-C14:1), EC 3.6.1.26
   CDP-1,2-ditetradec-7-enoylglycerol + H2O -> CMP + 2 H+ + 1,2-ditetradec-7-enoyl-sn-glycerol 3-phosphate  (cytoplasm)
   Genes: ERR2221399.contigs.RAST.CDS.5774
   MetaNetX MNXR68490

49. Phosphatidylglycerol synthase (n-C14:1), EC 2.7.8.5
   CDP-1,2-ditetradec-7-enoylglycerol + Glycerol 3-phosphate -> CMP + H+ + Phosphatidylglycerophosphate (ditetradec-7-enoyl, n-C14:1)  (cytoplasm)
   Genes: ERR2221399.contigs.RAST.CDS.3679
   MetaNetX MNXR69694

50. phosphatidylglycerol phosphate phosphatase (n-C14:1), EC 3.1.3.27
   H2O + Phosphatidylglycerophosphate (ditetradec-7-enoyl, n-C14:1) -> Phosphatidylglycerol (ditetradec-7-enoyl, n-C14:1) + phosphate  (cytoplasm)
   Genes: ERR2221399.contigs.RAST.CDS.1803 or ERR2221399.contigs.RAST.CDS.2503
   MetaNetX MNXR94244

51. Phosphatidylserine syntase (n-C14:1), EC 2.7.8.8
   CDP-1,2-ditetradec-7-enoylglycerol + L-serine -> CMP + H+ + phosphatidylserine (ditetradec-7-enoyl, n-C14:1)  (cytoplasm)
   Genes: ERR2221399.contigs.RAST.CDS.2446
   MetaNetX MNXR69814

52. Phosphatidylserine decarboxylase (n-C14:1), EC 4.1.1.65
   H+ + phosphatidylserine (ditetradec-7-enoyl, n-C14:1) -> CO2 + phosphatidylethanolamine (ditetradec-7-enoyl, n-C14:1)  (cytoplasm)
   Genes: ERR2221399.contigs.RAST.CDS.5558
   MetaNetX MNXR94266

53. Lysophospholipase L1 (2-acylglycerophosphotidate, n-C14:1), EC 3.1.1.5
   1-tetradec-7-enoyl-sn-glycerol 3-phosphate + H2O -> Glycerol 3-phosphate + H+ + tetradecenoate (n-C14:1)  (cytoplasm)
   Genes: ERR2221399.contigs.RAST.CDS.651
   MetaNetX MNXR69333

54. glycerol-3-phosphate acyltransferase (C16:0), EC 2.3.1.15
   Glycerol 3-phosphate + Palmitoyl-ACP (n-C16:0ACP) -> 1-hexadecanoyl-sn-glycerol 3-phosphate + acyl carrier protein  (cytoplasm)
   Genes: ERR2221399.contigs.RAST.CDS.442 or (ERR2221399.contigs.RAST.CDS.1922 and ERR2221399.contigs.RAST.CDS.3480)
   MetaNetX MNXR69067

55. palmitoyl-1-acylglycerol-3-phosphate O-acyltransferase, EC 2.3.1.51
   1-hexadecanoyl-sn-glycerol 3-phosphate + Palmitoyl-CoA (n-C16:0CoA) -> CoA + 1,2-dihexadecanoyl-sn-glycerol 3-phosphate  (cytoplasm)
   Genes: ERR2221399.contigs.RAST.CDS.1894
   MetaNetX MNXR94332

56. CDP-diacylglycerol synthetase (n-C16:0), EC 2.7.7.41
   CTP + H+ + 1,2-dihexadecanoyl-sn-glycerol 3-phosphate -> CDP-1,2-dihexadecanoylglycerol + Diphosphate  (cytoplasm)
   Genes: ERR2221399.contigs.RAST.CDS.1246
   MetaNetX MNXR82153

57. CDP-Diacylglycerol pyrophostatase (n-C16:0), EC 3.6.1.26
   CDP-1,2-dihexadecanoylglycerol + H2O -> CMP + 2 H+ + 1,2-dihexadecanoyl-sn-glycerol 3-phosphate  (cytoplasm)
   Genes: ERR2221399.contigs.RAST.CDS.5774
   MetaNetX MNXR81885

58. Phosphatidylglycerol synthase (n-C16:0), EC 2.7.8.5
   CDP-1,2-dihexadecanoylglycerol + Glycerol 3-phosphate -> CMP + H+ + Phosphatidylglycerophosphate (dihexadecanoyl, n-C16:0)  (cytoplasm)
   Genes: ERR2221399.contigs.RAST.CDS.3679
   MetaNetX MNXR69695

59. phosphatidylglycerol phosphate phosphatase (n-C16:0), EC 3.1.3.27
   H2O + Phosphatidylglycerophosphate (dihexadecanoyl, n-C16:0) -> Phosphatidylglycerol (dihexadecanoyl, n-C16:0) + phosphate  (cytoplasm)
   Genes: ERR2221399.contigs.RAST.CDS.1803 or ERR2221399.contigs.RAST.CDS.2503
   MetaNetX MNXR69683

60. Phosphatidylserine syntase (n-C16:0), EC 2.7.8.8
   CDP-1,2-dihexadecanoylglycerol + L-serine -> CMP + H+ + phosphatidylserine (dihexadecanoyl, n-C16:0)  (cytoplasm)
   Genes: ERR2221399.contigs.RAST.CDS.2446
   MetaNetX MNXR69815

61. Phosphatidylserine decarboxylase (n-C16:0), EC 4.1.1.65
   H+ + phosphatidylserine (dihexadecanoyl, n-C16:0) -> CO2 + phosphatidylethanolamine (dihexadecanoyl, n-C16:0)  (cytoplasm)
   Genes: ERR2221399.contigs.RAST.CDS.5558
   MetaNetX MNXR69804

62. 1-hexadecanoyl-sn-glycerol 3-phosphate O-acyltransferase (n-C16:0), EC 2.3.1.51
   1-hexadecanoyl-sn-glycerol 3-phosphate + Palmitoyl-ACP (n-C16:0ACP) -> acyl carrier protein + 1,2-dihexadecanoyl-sn-glycerol 3-phosphate  (cytoplasm)
   Genes: ERR2221399.contigs.RAST.CDS.1894
   MetaNetX MNXR81583

63. Lysophospholipase L1 (2-acylglycerophosphotidate, n-C16:0), EC 3.1.1.5
   1-hexadecanoyl-sn-glycerol 3-phosphate + H2O -> Glycerol 3-phosphate + H+ + Hexadecanoate (n-C16:0)  (cytoplasm)
   Genes: ERR2221399.contigs.RAST.CDS.651
   MetaNetX MNXR69334

64. glycerol-3-phosphate acyltransferase (C16:1), EC 2.3.1.15
   Glycerol 3-phosphate + cis-hexadec-9-enoyl-[acyl-carrier protein] (n-C16:1) -> 1-hexadec-9-enoyl-sn-glycerol 3-phosphate + acyl carrier protein  (cytoplasm)
   Genes: ERR2221399.contigs.RAST.CDS.442 or (ERR2221399.contigs.RAST.CDS.3480 and ERR2221399.contigs.RAST.CDS.1922)
   MetaNetX MNXR82925

65. 1-hexadec-7-enoyl-sn-glycerol 3-phosphate O-acyltransferase (n-C16:1), EC 2.3.1.51
   1-hexadec-9-enoyl-sn-glycerol 3-phosphate + cis-hexadec-9-enoyl-[acyl-carrier protein] (n-C16:1) -> acyl carrier protein + 1,2-dihexadec-9-enoyl-sn-glycerol 3-phosphate  (cytoplasm)
   Genes: ERR2221399.contigs.RAST.CDS.1894
   MetaNetX MNXR81585

66. CDP-diacylglycerol synthetase (n-C16:1), EC 2.7.7.41
   CTP + H+ + 1,2-dihexadec-9-enoyl-sn-glycerol 3-phosphate -> CDP-1,2-dihexadec-9-enoylglycerol + Diphosphate  (cytoplasm)
   Genes: ERR2221399.contigs.RAST.CDS.1246
   MetaNetX MNXR68652

67. CDP-Diacylglycerol pyrophostatase (n-C16:1), EC 3.6.1.26
   CDP-1,2-dihexadec-9-enoylglycerol + H2O -> CMP + 2 H+ + 1,2-dihexadec-9-enoyl-sn-glycerol 3-phosphate  (cytoplasm)
   Genes: ERR2221399.contigs.RAST.CDS.5774
   MetaNetX MNXR68493

68. Phosphatidylglycerol synthase (n-C16:1), EC 2.7.8.5
   CDP-1,2-dihexadec-9-enoylglycerol + Glycerol 3-phosphate -> CMP + H+ + Phosphatidylglycerophosphate (dihexadec-9-enoyl, n-C16:1)  (cytoplasm)
   Genes: ERR2221399.contigs.RAST.CDS.3679
   MetaNetX MNXR69697

69. phosphatidylglycerol phosphate phosphatase (n-C16:1), EC 3.1.3.27
   H2O + Phosphatidylglycerophosphate (dihexadec-9-enoyl, n-C16:1) -> Phosphatidylglycerol (dihexadec-9-enoyl, n-C16:1) + phosphate  (cytoplasm)
   Genes: ERR2221399.contigs.RAST.CDS.1803 or ERR2221399.contigs.RAST.CDS.2503
   MetaNetX MNXR69685

70. Phosphatidylserine syntase (n-C16:1), EC 2.7.8.8
   CDP-1,2-dihexadec-9-enoylglycerol + L-serine -> CMP + H+ + phosphatidylserine (dihexadec-9-enoyl, n-C16:1)  (cytoplasm)
   Genes: ERR2221399.contigs.RAST.CDS.2446
   MetaNetX MNXR69816

71. Phosphatidylserine decarboxylase (n-C16:1), EC 4.1.1.65
   H+ + phosphatidylserine (dihexadec-9-enoyl, n-C16:1) -> CO2 + phosphatidylethanolamine (dihexadec-9enoyl, n-C16:1)  (cytoplasm)
   Genes: ERR2221399.contigs.RAST.CDS.5558
   MetaNetX MNXR84036

72. Lysophospholipase L1 (2-acylglycerophosphotidate, n-C16:1), EC 3.1.1.5
   1-hexadec-9-enoyl-sn-glycerol 3-phosphate + H2O -> Glycerol 3-phosphate + H+ + Hexadecenoate (n-C16:1)  (cytoplasm)
   Genes: ERR2221399.contigs.RAST.CDS.651
   MetaNetX MNXR80380

73. glycerol-3-phosphate acyltransferase (C18:0), EC 2.3.1.15
   Glycerol 3-phosphate + Octadecanoyl-ACP (n-C18:0ACP) -> 1-octadecanoyl-sn-glycerol 3-phosphate + acyl carrier protein  (cytoplasm)
   Genes: ERR2221399.contigs.RAST.CDS.442 or (ERR2221399.contigs.RAST.CDS.3480 and ERR2221399.contigs.RAST.CDS.1922)
   MetaNetX MNXR82926

74. stearoyl-1-acylglycerol-3-phosphate O-acyltransferase, EC 2.3.1.51
   1-octadecanoyl-sn-glycerol 3-phosphate + Stearoyl-CoA (n-C18:0CoA) -> CoA + 1,2-dioctadecanoyl-sn-glycerol 3-phosphate  (cytoplasm)
   Genes: ERR2221399.contigs.RAST.CDS.1894
   MetaNetX MNXR94334

75. CDP-diacylglycerol synthetase (n-C18:0), EC 2.7.7.41
   CTP + H+ + 1,2-dioctadecanoyl-sn-glycerol 3-phosphate -> CDP-1,2-dioctadecanoylglycerol + Diphosphate  (cytoplasm)
   Genes: ERR2221399.contigs.RAST.CDS.1246
   MetaNetX MNXR82154

76. CDP-Diacylglycerol pyrophostatase (n-C18:0), EC 3.6.1.26
   CDP-1,2-dioctadecanoylglycerol + H2O -> CMP + 2 H+ + 1,2-dioctadecanoyl-sn-glycerol 3-phosphate  (cytoplasm)
   Genes: ERR2221399.contigs.RAST.CDS.5774
   MetaNetX MNXR81886

77. Phosphatidylglycerol synthase (n-C18:0), EC 2.7.8.5
   CDP-1,2-dioctadecanoylglycerol + Glycerol 3-phosphate -> CMP + H+ + Phosphatidylglycerophosphate (dioctadecanoyl, n-C18:0)  (cytoplasm)
   Genes: ERR2221399.contigs.RAST.CDS.3679
   MetaNetX MNXR69698

78. phosphatidylglycerol phosphate phosphatase (n-C18:0), EC 3.1.3.27
   H2O + Phosphatidylglycerophosphate (dioctadecanoyl, n-C18:0) -> Phosphatidylglycerol (dioctadecanoyl, n-C18:0) + phosphate  (cytoplasm)
   Genes: ERR2221399.contigs.RAST.CDS.1803 or ERR2221399.contigs.RAST.CDS.2503
   MetaNetX MNXR69686

79. Phosphatidylserine syntase (n-C18:0), EC 2.7.8.8
   CDP-1,2-dioctadecanoylglycerol + L-serine -> CMP + H+ + phosphatidylserine (dioctadecanoyl, n-C18:0)  (cytoplasm)
   Genes: ERR2221399.contigs.RAST.CDS.2446
   MetaNetX MNXR69817

80. Phosphatidylserine decarboxylase (n-C18:0), EC 4.1.1.65
   H+ + phosphatidylserine (dioctadecanoyl, n-C18:0) -> CO2 + phosphatidylethanolamine (dioctadecanoyl, n-C18:0)  (cytoplasm)
   Genes: ERR2221399.contigs.RAST.CDS.5558
   MetaNetX MNXR69806

81. 1-octadecanoyl-sn-glycerol 3-phosphate O-acyltransferase (n-C18:0), EC 2.3.1.51
   1-octadecanoyl-sn-glycerol 3-phosphate + Octadecanoyl-ACP (n-C18:0ACP) -> acyl carrier protein + 1,2-dioctadecanoyl-sn-glycerol 3-phosphate  (cytoplasm)
   Genes: ERR2221399.contigs.RAST.CDS.1894
   MetaNetX MNXR81586

82. Lysophospholipase L1 (2-acylglycerophosphotidate, n-C18:0), EC 3.1.1.5
   1-octadecanoyl-sn-glycerol 3-phosphate + H2O -> Glycerol 3-phosphate + H+ + octadecanoate (n-C18:0)  (cytoplasm)
   Genes: ERR2221399.contigs.RAST.CDS.651
   MetaNetX MNXR69336

83. glycerol-3-phosphate acyltransferase (C18:1), EC 2.3.1.15
   Glycerol 3-phosphate + cis-octadec-11-enoyl-[acyl-carrier protein] (n-C18:1) -> 1-octadec-11-enoyl-sn-glycerol 3-phosphate + acyl carrier protein  (cytoplasm)
   Genes: ERR2221399.contigs.RAST.CDS.442 or (ERR2221399.contigs.RAST.CDS.1922 and ERR2221399.contigs.RAST.CDS.3480)
   MetaNetX MNXR82928

84. 1-octadec-7-enoyl-sn-glycerol 3-phosphate O-acyltransferase (n-C18:1), EC 2.3.1.51
   1-octadec-11-enoyl-sn-glycerol 3-phosphate + cis-octadec-11-enoyl-[acyl-carrier protein] (n-C18:1) -> acyl carrier protein + 1,2-dioctadec-11-enoyl-sn-glycerol 3-phosphate  (cytoplasm)
   Genes: ERR2221399.contigs.RAST.CDS.1894
   MetaNetX MNXR81588

85. CDP-diacylglycerol synthetase (n-C18:1), EC 2.7.7.41
   CTP + H+ + 1,2-dioctadec-11-enoyl-sn-glycerol 3-phosphate -> CDP-1,2-dioctadec-11-enoylglycerol + Diphosphate  (cytoplasm)
   Genes: ERR2221399.contigs.RAST.CDS.1246
   MetaNetX MNXR68654

86. CDP-Diacylglycerol pyrophostatase (n-C18:1), EC 3.6.1.26
   CDP-1,2-dioctadec-11-enoylglycerol + H2O -> CMP + 2 H+ + 1,2-dioctadec-11-enoyl-sn-glycerol 3-phosphate  (cytoplasm)
   Genes: ERR2221399.contigs.RAST.CDS.5774
   MetaNetX MNXR68495

87. Phosphatidylglycerol synthase (n-C18:1), EC 2.7.8.5
   CDP-1,2-dioctadec-11-enoylglycerol + Glycerol 3-phosphate -> CMP + H+ + Phosphatidylglycerophosphate (dioctadec-11-enoyl, n-C18:1)  (cytoplasm)
   Genes: ERR2221399.contigs.RAST.CDS.3679
   MetaNetX MNXR69699

88. phosphatidylglycerol phosphate phosphatase (n-C18:1), EC 3.1.3.27
   H2O + Phosphatidylglycerophosphate (dioctadec-11-enoyl, n-C18:1) -> Phosphatidylglycerol (dioctadec-11-enoyl, n-C18:1) + phosphate  (cytoplasm)
   Genes: ERR2221399.contigs.RAST.CDS.1803 or ERR2221399.contigs.RAST.CDS.2503
   MetaNetX MNXR69687

89. Phosphatidylserine syntase (n-C18:1), EC 2.7.8.8
   CDP-1,2-dioctadec-11-enoylglycerol + L-serine -> CMP + H+ + phosphatidylserine (dioctadec-11-enoyl, n-C18:1)  (cytoplasm)
   Genes: ERR2221399.contigs.RAST.CDS.2446
   MetaNetX MNXR69818

90. Phosphatidylserine decarboxylase (n-C18:1), EC 4.1.1.65
   H+ + phosphatidylserine (dioctadec-11-enoyl, n-C18:1) -> CO2 + phosphatidylethanolamine (dioctadec-11-enoyl, n-C18:1)  (cytoplasm)
   Genes: ERR2221399.contigs.RAST.CDS.5558
   MetaNetX MNXR69807

91. Lysophospholipase L1 (2-acylglycerophosphotidate, n-C18:1), EC 3.1.1.5
   1-octadec-11-enoyl-sn-glycerol 3-phosphate + H2O -> Glycerol 3-phosphate + H+ + octadecenoate (n-C18:1)  (cytoplasm)
   Genes: ERR2221399.contigs.RAST.CDS.651
   MetaNetX MNXR69337

92. anteisopentadecanoyl-glycerol-3-phosphate O-acyltransferase, EC 2.3.1.15
   fa4coa,Anteiso-C15:0 CoA Anteisopentadecanoyl-CoA + Glycerol 3-phosphate + H+ -> 1-anteisopentadecanoyl-sn-glycerol 3-phosphate (12-methyl-tetradecanoyl, anteiso-C15) + CoA  (cytoplasm)
   Genes: ERR2221399.contigs.RAST.CDS.442 or (ERR2221399.contigs.RAST.CDS.1922 and ERR2221399.contigs.RAST.CDS.3480)
   MetaNetX MNXR28666

93. anteisopentadecanoyl-1-acylglycerol-3-phosphate O-acyltransferase, EC 2.3.1.51
   1-anteisopentadecanoyl-sn-glycerol 3-phosphate (12-methyl-tetradecanoyl, anteiso-C15) + fa4coa,Anteiso-C15:0 CoA Anteisopentadecanoyl-CoA -> CoA + H+ + 1,2-dianteisopentadecanoyl-sn-glycerol 3-phosphate (12-methyl-tetradecanoyl, anteiso-C15)  (cytoplasm)
   Genes: ERR2221399.contigs.RAST.CDS.1894
   MetaNetX MNXR28675

94. anteisopentadecanoyl-phosphatidate cytidylyltransferase, EC 2.7.7.41
   CTP + H+ + 1,2-dianteisopentadecanoyl-sn-glycerol 3-phosphate (12-methyl-tetradecanoyl, anteiso-C15) -> CDP-1,2-dianteisopentadecanoylglycerol (12-methyl-tetradecanoyl, anteiso-C15) + Diphosphate  (cytoplasm)
   Genes: ERR2221399.contigs.RAST.CDS.1246
   MetaNetX MNXR80505

95. anteisopentadecanoyl-CDPdiacylglycerolsn-glycerol-3-phosphate 3-phosphatidyltransferase, EC 2.7.8.5
   CDP-1,2-dianteisopentadecanoylglycerol (12-methyl-tetradecanoyl, anteiso-C15) + Glycerol 3-phosphate -> CMP + H+ + Phosphatidylglycerophosphate (12-methyl-tetradecanoyl, anteiso-C15)  (cytoplasm)
   Genes: ERR2221399.contigs.RAST.CDS.3679
   MetaNetX MNXR28720

96. anteisopentadecanoyl-Phosphatidylglycerophosphate phosphohydrolase, EC 3.1.3.27
   H2O + Phosphatidylglycerophosphate (12-methyl-tetradecanoyl, anteiso-C15) -> Phosphatidylglycerol (12-methyl-tetradecanoyl, anteiso-C15) + phosphate  (cytoplasm)
   Genes: ERR2221399.contigs.RAST.CDS.1803 or ERR2221399.contigs.RAST.CDS.2503
   MetaNetX MNXR28726

97. anteisopentadecanoyl-CDPdiacylglycerol-serine O-phosphatidyltransferase, EC 2.7.8.8
   CDP-1,2-dianteisopentadecanoylglycerol (12-methyl-tetradecanoyl, anteiso-C15) + L-serine -> CMP + H+ + Phosphatidylserine (12-methyl-tetradecanoyl, anteiso-C15)  (cytoplasm)
   Genes: ERR2221399.contigs.RAST.CDS.2446
   MetaNetX MNXR28687

98. anteisopentadecanoyl-phosphatidylserine decarboxylase, EC 4.1.1.65
   H+ + Phosphatidylserine (12-methyl-tetradecanoyl, anteiso-C15) -> CO2 + Phosphatidylethanolamine (12-methyl-tetradecanoyl, anteiso-C15)  (cytoplasm)
   Genes: ERR2221399.contigs.RAST.CDS.5558
   MetaNetX MNXR28693